MapMan bin: Protein biosynthesis > translation initiation > Pre-Initiation Complex (PIC) module > eIF2 Met-tRNA binding factor activity > eIF2 Met-tRNA binding factor complex
Species: Beta vulgaris subsp. vulgaris
Database: MapMan bin assignment (MapMan store resource 534)
Identifier: 17.3.1.2.1
Parent bin: Protein biosynthesis > translation initiation > Pre-Initiation Complex (PIC) module > eIF2 Met-tRNA binding factor activity
Child terms with annotated genes: Protein biosynthesis > translation initiation > Pre-Initiation Complex (PIC) module > eIF2 Met-tRNA binding factor activity > eIF2 Met-tRNA binding factor complex > eIF2-alpha component activity (4); Protein biosynthesis > translation initiation > Pre-Initiation Complex (PIC) module > eIF2 Met-tRNA binding factor activity > eIF2 Met-tRNA binding factor complex > component eIF2-beta (3); Protein biosynthesis > translation initiation > Pre-Initiation Complex (PIC) module > eIF2 Met-tRNA binding factor activity > eIF2 Met-tRNA binding factor complex > component eIF2-gamma (2)

Protein biosynthesis > translation initiation > Pre-Initiation Complex (PIC) module > eIF2 Met-tRNA binding factor activity > eIF2 Met-tRNA binding factor complex > eIF2-alpha component activity (4):
bv3_057120_nfgz bv4_077290_jnyh bv5_103530_xztw bv7_175300_adfq

Protein biosynthesis > translation initiation > Pre-Initiation Complex (PIC) module > eIF2 Met-tRNA binding factor activity > eIF2 Met-tRNA binding factor complex > component eIF2-beta (3):
bv2_038680_tuzz, bv8_200620_hsah, bv_038540_ptjn

Protein biosynthesis > translation initiation > Pre-Initiation Complex (PIC) module > eIF2 Met-tRNA binding factor activity > eIF2 Met-tRNA binding factor complex > component eIF2-gamma (2):
bv2_046500_jhug, bv1_017900_pyjp
